EMBL GEMs Deinococcus frigens DSM 12807, a genome-scale metabolic model of Deinococcus frigens DSM 12807: subsystems with one or two reactions
The model file names no subsystems; reactions are grouped by the subsystem or pathway that their identifiers have in BiGG, VMH, KEGG or MetaCyc, so a group may be only a fragment of its pathway.

- CoA + 3-Oxoadipyl-CoA → Acetyl-CoA + Succinyl-CoA in the cytosol. 3-oxoadipyl-CoA thiolase (EC 2.3.1.174), encoded by WP_029475098.1 or WP_029478602.1.
Subsystem: Benzoate degradation

- N-Acetyl-D-glucosamine 6-phosphate ⇌ N-Acetyl-D-glucosamine 1-phosphate in the cytosol. Phosphoacetylglucosamine mutase (EC 5.4.2.3), encoded by WP_029475202.1.
Subsystem: Aminosugars metabolism

- (S)-2-Acetolactate + H+ → CO2 + R Acetoin in the cytosol. Acetolactate decarboxylase (EC 4.1.1.5), no gene assigned.
Subsystem: Carbohydrate Metabolism

- Acetyl phosphate + H2O → Acetate + H+ + Phosphate in the cytosol. Acylphosphatase (2) (EC 3.6.1.7), encoded by WP_029477803.1.
Subsystem: Pyruvate Met

- DAMP + DATP ⇌ 2 DADP in the cytosol. Adenylate kinase (d form), encoded by WP_029476448.1.
- ATP + H+ + Sulfate → Adenosine 5'-phosphosulfate + Diphosphate in the cytosol. Sulfate adenylyltransferase (EC 2.7.7.4), encoded by WP_029476175.1.
Subsystem: Nucleotides

- 5-amino-1-(5-phospho-D-ribosyl)imidazole + CO2 ⇌ 5-amino-1-(5-phospho-D-ribosyl)imidazole-4-carboxylate + H+ in the cytosol. Phosphoribosylaminoimidazole carboxylase (EC 4.1.1.21), encoded by WP_029477895.1 and WP_029477896.1.
Subsystem: IMP Biosynthesis

- Formaldehyde + H2O + NAD+ → Formate + 2 H+ + NADH in the cytosol. Aldehyde dehydrogenase  formaldehyde  NAD (EC 1.2.1.46), encoded by WP_029476516.1 or WP_051668296.1.
Subsystem: Redox Metabolism

- H2O + NAD+ + Indole 3 acetaldehyde → 2 H+ + NADH + Indole 3 acetate in the cytosol. Aldehyde dehydrogenase (indole-3-acetaldehyde, NAD) (EC 1.2.1.3), encoded by WP_051668296.1.
- 2-Oxoglutarate + L-Tryptophan ⇌ L-Glutamate + Indolepyruvate in the cytosol. Tryptophan transaminase (EC 2.6.1.27), encoded by WP_029477056.1 or WP_029477561.1 or WP_029478348.1.
Subsystem: Tryptophan metabolism

- Betaine aldehyde + H2O + NADP+ → Glycine betaine + 2 H+ + NADPH in the cytosol. Betaine-aldehyde dehydrogenase (EC 1.2.1.8), no gene assigned.
Subsystem: Alternate Carbon and Nitrogen source, Amines and Polyamines Metabolism

- H2O + Cellobiose → 2 D-Glucose in the cytosol. Beta-glucosidase (EC 3.2.1.74), encoded by WP_029476905.1.
- H2O + Maltose → 2 D-Glucose in the cytosol. Alpha glucosidase (EC 3.2.1.20), encoded by WP_029477826.1 or WP_029479225.1.
Subsystem: Starch and sucrose metabolism

- Choline + NAD+ → Betaine aldehyde + H+ + NADH in the cytosol. Choline dehydrogenase (EC 1.1.1.1), encoded by WP_029475308.1.
- D-Alanine + H2O + O2 → Hydrogen peroxide + Ammonium + Pyruvate in the cytosol. D amino acid oxidase (EC 1.4.3.3), encoded by WP_029478191.1.
Subsystem: Other Amino Acid Metabolism

- (S)-Dihydroorotate + Menaquinone 6 ⇌ Orotate + Menaquinol 6 in the cytosol. DHORD3 (EC 1.3.3.1), encoded by WP_029475236.1.
Subsystem: UTP/CTP de novo Synthesis

- GTP + 3 H2O → Formate + 2 H+ + Diphosphate + 2 5 Diamino 6 hydroxy 4 5 phosphoribosylamino pyrimidine in the cytosol. GTP cyclohydrolase II, encoded by WP_029477078.1.
- H+ + H2O + 2 5 Diamino 6 hydroxy 4 5 phosphoribosylamino pyrimidine → 5-Amino-6-(5'-phosphoribosylamino)uracil + Ammonium in the cytosol. Diaminohydroxyphosphoribosylaminopyrimidine deaminase, encoded by WP_084147849.1.
Subsystem: Riboflavin metabolism

- Dodecanoate (n-C12:0) + 3 H+ + Malonyl-CoA + 2 NADPH → CO2 + CoA + H2O + 2 NADP+ + Tetradecanoate (n-C14:0) in the cytosol. Fatty acid synthase  n C140 (EC 2.3.1.85), encoded by WP_029475718.1.
- 3 H+ + Malonyl-CoA + 2 NADPH + Octadecanoate (n-C18:0) → CO2 + CoA + H2O + 2 NADP+ + Arachidic acid in the cytosol. FAS200, no gene assigned.
Subsystem: Fatty Acid Metabolism

- 3 H+ + Malonyl-[acyl-carrier protein] + 2 NADPH + Octadecanoyl-ACP (n-C18:0ACP) → Acyl carrier protein + CO2 + H2O + 2 NADP+ + Eicosanoyl-ACP (n-C20:0) in the cytosol. Fatty acid biosynthesis (n-C20:0), no gene assigned.
Subsystem: Fatty acid synthesis

- D-Fructose 1-phosphate ⇌ Dihydroxyacetone phosphate + D-Glyceraldehyde in the cytosol. D Fructose 1 phosphate D glyceraldehyde 3 phosphate lyase (EC 4.1.2.13), encoded by WP_029477560.1.
- NAD+ + D-Sorbitol → D-Fructose + H+ + NADH in the cytosol. D sorbitol dehydrogenase  D fructose producing (EC 1.1.1.15), encoded by WP_029478659.1.
Subsystem: Fructose and mannose metabolism

- CO2 + H+ + Ferredoxin (reduced form 4:2) → Formate + Ferredoxin (oxidized form 4:2) in the cytosol. Formate Dehydrogenase(Ferredoxin dependent), encoded by WP_029478183.1.
Subsystem: Wood Ljungadhl Pathway

- D-Galactarate [extracellular space] + H+ [extracellular space] ⇌ D-Galactarate [cytosol] + H+ [cytosol]. D-galactarte transport via proton symport, reversible, no gene assigned.
- 3-hydroxycinnamic acid [extracellular space] + H+ [extracellular space] ⇌ 3-hydroxycinnamic acid [cytosol] + H+ [cytosol]. 3-hydroxycinnamic acid transport via proton symport, reversible, no gene assigned.
Subsystem: Putative Transporters

- Glycine + H+ + Lipoylprotein → CO2 + S Aminomethyldihydrolipoylprotein in the cytosol. Glycine-cleavage complex (EC 1.4.4.2), no gene assigned.
- L-Serine → H+ + Pyruvate + Ammonia in the cytosol. SER AL (EC 4.3.1.19), encoded by WP_029476383.1.
Subsystem: Glycine, serine and threonine metabolism

- 5,6,7,8-Tetrahydrofolate + S Aminomethyldihydrolipoylprotein → 5,10-Methylenetetrahydrofolate + Ammonium + Dihydrolipolprotein in the cytosol. Glycine cleavage complex (EC 2.1.2.10), encoded by WP_029478768.1 or (WP_029478767.1 and WP_029478768.1).
Subsystem: One carbon pool by folate

- 3 H2O + Beta-1,3/1,4-glucan (Barley, n=4, Glc beta1->3,4 Glc) → 4 D-Glucose in the cytosol. Glucan hydrolysis by beta-1,4- and beta-1,3 glucosidase, encoded by WP_029476905.1 or WP_034417356.1.
- 5 H2O + Beta-1,3/1,4-glucan (Barley, n=6, Glc beta1->3,4 Glc) → 6 D-Glucose in the cytosol. Glucan hydrolysis by beta-1,4- and beta-1,3 glucosidase, encoded by WP_029476905.1 or WP_034417356.1.
Subsystem: Glucan Metabolism

- 2 Glyoxylate + H+ → 2-Hydroxy-3-oxopropanoate + CO2 in the cytosol. Glyoxalate carboligase (EC 4.1.1.47), encoded by WP_029479009.1.
Subsystem: Glyoxylate Metabolism

- (R)-S-Lactoylglutathione ⇌ Reduced glutathione + Methylglyoxal in the cytosol. Glyoxalase I; Ni-dependent (EC 4.4.1.5), encoded by WP_029475695.1.
Subsystem: Calvin cycle/Pentose phosphate pathway

- Isocitrate + NAD+ ⇌ 2-Oxoglutarate + CO2 + NADH in the cytosol. Isocitrate dehydrogenase (NAD) (EC 1.1.1.41), encoded by WP_084147675.1.
Subsystem: Citrate cycle (TCA cycle)

- Potassium [cytosol] + H+ [extracellular space] → H+ [cytosol] + Potassium [extracellular space]. Potassium transport out via proton antiport, encoded by WP_029478229.1 or WP_029478449.1 or WP_029478450.1 or WP_029478452.1 or WP_034418614.1 or WP_051668579.1 or WP_051668581.1.
Subsystem: Channel-type facilitator

- H2O + Laminaribiose → 2 D-Glucose in the cytosol. Laminaribiase, encoded by WP_029476905.1.
- 14 H2O + Laminarin (n=30 repeat units, beta -1,3 glc) → 15 Laminaribiose in the extracellular space. Laminarinase (extracellular), encoded by WP_034417356.1.
Subsystem: Laminarine Metabolism

- 2-C-methyl-D-erythritol 2,4-cyclodiphosphate + H+ → 1-hydroxy-2-methyl-2-(E)-butenyl 4-diphosphate + H2O in the cytosol. 2C-methyl-D-erythritol 2,4 cyclodiphosphate dehydratase, encoded by WP_029479017.1.
Subsystem: Polyprenyl Metabolism

- D-Glucose 6-phosphate → 1D-myo-Inositol 1-phosphate in the cytosol. Myo Inositol 1 phosphate synthase (EC 5.5.1.4), no gene assigned.
Subsystem: Inositol phosphate metabolism

- CoA + NAD+ + Propanal ⇌ H+ + NADH + Propanoyl-CoA in the cytosol. Methylmalonate-semialdehyde dehydrogenase (propanol) (EC 1.2.1.87), encoded by WP_029478184.1.
Subsystem: 1 2 Propanediol Catabolism

- CoA + Malonate semialdehyde + NAD+ → Acetyl-CoA + CO2 + NADH in the cytosol. Methylmalonate-semialdehyde dehydrogenase (malonic semialdehyde) (EC 1.2.1.27), encoded by WP_029478184.1.
Subsystem: Inositol Metabolism

- Maltoheptaose → Maltooligosyltrehalose in the cytosol. MOTS, no gene assigned.
- H2O + Maltooligosyltrehalose → Maltopentaose + Trehalose in the cytosol. MOTH, encoded by WP_084147756.1.
Subsystem: Sugar Metabolism

- H+ + Ammonia ⇌ Ammonium in the cytosol. Ammomnium proton dissociation, spontaneous (no gene).
Subsystem: Other

- ATP + H2O → ADP + H+ + Phosphate in the cytosol. Nucleoside-triphosphatase (ATP) (EC 3.6.4.9), encoded by WP_029477402.1 or WP_029478972.1 or WP_029479211.1.
- ATP + H2O → ADP + H+ + Phosphate in the cytosol. ATP maintenance requirement (EC 3.6.1.15, 3.6.1.3, 3.6.1.5), spontaneous (no gene).
Subsystem: Biomass and maintenance functions

- H+ + Oxalate → CO2 + Formate in the cytosol. Oxalate decarboxylase (EC 4.1.1.2), no gene assigned.
Subsystem: Photorespiration/Glyoxylate Degredation

- Phenylacetic acid [extracellular space] ⇌ Phenylacetic acid [periplasm]. Phenylacetic acid transport via outer membrane porin, encoded by WP_029475316.1.
Subsystem: Aromatic Acid Breakdown

- H+ + Pyruvate + Lipoamide → CO2 + S-Acetyldihydrolipoamide in the cytosol. Pyruvate dehydrogenase (lipoamide) (EC 1.2.4.1), encoded by WP_029477139.1.
- CoA + S-Acetyldihydrolipoamide ⇌ Acetyl-CoA + Dihydrolipoamide in the cytosol. Pyruvate dehydrogenase (dihydrolipoamide) reversible (EC 2.3.1.12), no gene assigned.
Subsystem: Gluconeogenesis

- ATP + Diphosphate → ADP + Inorganic triphosphate in the cytosol. Polyphosphate kinase, encoded by WP_084147787.1 or WP_084148109.1.
- ATP + Phosphate → ADP + Diphosphate in the cytosol. Polyphosphate kinase, encoded by WP_084147787.1 or WP_084148109.1.
Subsystem: Respiration

- D-4'-Phosphopantothenate + ATP + L-Cysteine → N-((R)-4-Phosphopantothenoyl)-L-cysteine + AMP + H+ + Diphosphate in the cytosol. 4'-Phosphopantothenate:L-cysteine ligase (EC 6.3.2.5), encoded by WP_029479635.1.
Subsystem: CoA Biosynthesis

- O2 + Pyridoxine → Hydrogen peroxide + Pyridoxal in the cytosol. Pyridoxine oxidase (EC 1.4.3.5), encoded by WP_029475545.1.
Subsystem: Vitamin B6 metabolism

- ATP [cytosol] + H2O [cytosol] + Raffinose [extracellular space] → ADP [cytosol] + H+ [cytosol] + Phosphate [cytosol] + Raffinose [cytosol]. Raffinose transport via ABC system (import), encoded by WP_029478285.1 and WP_029478286.1 and WP_029478287.1.
- ATP [cytosol] + H2O [cytosol] + L-Threonine [extracellular space] → ADP [cytosol] + H+ [cytosol] + Phosphate [cytosol] + L-Threonine [cytosol]. L-threonine transport via ABC system, encoded by WP_029475428.1 and WP_029475430.1 and WP_029475432.1 and WP_029477185.1 and WP_029479025.1.
Subsystem: ATP-driven transport

- H2O + Raffinose → D-Fructose + Melibiose in the cytosol. Raffinose hydrolyzing enzyme (EC 3.2.1.26), no gene assigned.
Subsystem: Raffinose Metabolism

- H+ [extracellular space] + Ribitol [extracellular space] → H+ [cytosol] + Ribitol [cytosol]. Ribitol transport in via proton symporter, no gene assigned.
- NAD+ + Ribitol ⇌ H+ + NADH + D-Ribulose in the cytosol. Ribitol dehydrogenase (EC 1.1.1.56), encoded by WP_029479067.1.
Subsystem: Pentose and glucuronate interconversions

- H+ [extracellular space] + D-Sorbitol [extracellular space] → H+ [cytosol] + D-Sorbitol [cytosol]. D sorbitol transport in via proton symport, no gene assigned.
Subsystem: Secondary transporters

- Isochorismate + Succinic semialdehyde → 2-Succinyl-6-hydroxy-2,4-cyclohexadiene-1-carboxylate + Pyruvate in the cytosol. SHCHCS, no gene assigned.
Subsystem: Cofactor Metabolism

- D-Fructose 6-phosphate + UDPglucose → H+ + Sucrose 6-phosphate + UDP in the cytosol. Sucrose phosphate synthase (EC 2.4.1.14), encoded by WP_084147723.1.
- H2O + Sucrose 6-phosphate → Phosphate + Sucrose in the cytosol. Sucrose-phosphate phosphatase (EC 3.1.3.24), no gene assigned.
Subsystem: Glycogen and sucrose metabolism

- Pyruvate + L-Serine ⇌ L-Alanine + Hydroxypyruvate in the cytosol. Serine-pyruvate aminotransferase (EC 2.6.1.51), encoded by WP_029476934.1.
Subsystem: Alanine, aspartate and glutamate metabolism

- H+ + NADPH + Succinyl-CoA ⇌ CoA + NADP+ + Succinic semialdehyde in the cytosol. Succinyl-coA reductase (NADPH) (EC 1.2.1.76), encoded by WP_051668774.1.
Subsystem: Oxidoreduction of electron transfer metabolites

- DTDP-L-rhamnose + NADP+ ⇌ DTDP-4-dehydro-6-deoxy-L-mannose + H+ + NADPH in the cytosol. DTDP-4-dehydrorhamnose reductase (EC 1.1.1.133), encoded by WP_029475354.1.
Subsystem: Lipopolysaccharide biosynthesis

- Hydrogen peroxide + Reduced thioredoxin → 2 H2O + Oxidized thioredoxin in the cytosol. Hydrogen peroxide reductase (thioredoxin) (EC 1.11.1.16), encoded by (WP_029476421.1 and WP_029478021.1) or (WP_029478021.1 and WP_084148035.1) or (WP_029478021.1 and WP_084148101.1) or (WP_029478492.1 and WP_084148101.1).
Subsystem: Cofactor and Prosthetic Group Metabolism

- H2O + Thiamin → 4-Amino-5-hydroxymethyl-2-methylpyrimidine + 4-Methyl-5-(2-hydroxyethyl)-thiazole + H+ in the cytosol. Thiaminase (EC 3.5.99.2), no gene assigned.
Subsystem: Thiamine metabolism

- H2O + UDP-N-acetyl-D-glucosamine → N-Acetyl-D-mannosamine + H+ + UDP in the cytosol. UDP-N-acetyl-D-glucosamine 2-epimerase (Hydrolysis) (EC 5.1.3.7), encoded by WP_029478305.1.
Subsystem: Aminosugar metabolism